EMBL GEMs Marinobacterium jannaschii DSM 6295, a genome-scale metabolic model of Marinobacterium jannaschii DSM 6295: subsystems with one or two reactions
The model file names no subsystems; reactions are grouped by the subsystem or pathway that their identifiers have in BiGG, VMH, KEGG or MetaCyc, so a group may be only a fragment of its pathway.

Benzoate degradation
1. 3-oxoadipyl-CoA thiolase (3OXCOAT), EC 2.3.1.174
   CoA + 3-Oxoadipyl-CoA -> Acetyl-CoA + Succinyl-CoA  (cytosol)
   Genes: WP_027856506.1 or WP_027856917.1 or WP_027858321.1

Urea cycle and metabolism of amino groups
1. 4-Aminobutyraldehyde:NAD+ oxidoreductase (4ABUTD), EC 1.2.1.3
   4-Aminobutanal + H2O + NADP+ -> 4-Aminobutanoate + 2 H+ + NADPH  (cytosol)
   Genes: WP_027857973.1

Propanoate metabolism
1. Acetyl-CoA synthase (propionate) (ACS2), EC 6.2.1.17
   ATP + CoA + Propionate (n-C3:0) -> AMP + Propanoyl-CoA + Diphosphate  (cytosol)
   Genes: WP_027859616.1
2. (S)-Methylmalonate semialdehyde:NAD+ oxidoreductase (CoA-propanoylating) (MMTSAO), EC 1.2.1.27
   CoA + NAD+ + (S)-Methylmalonate semialdehyde -> CO2 + NADH + Propanoyl-CoA  (cytosol)
   Genes: WP_027856790.1 or WP_027858230.1

Coenzymes and prosthetic groups
1. 4 amino 5 hydroxymethyl 2 methylpyrimidine synthetase (AHMMPS_1)
   5-amino-1-(5-phospho-D-ribosyl)imidazole + H2O -> 4-Amino-5-hydroxymethyl-2-methylpyrimidine + Glycolaldehyde + 0.5 O2 + Phosphate  (cytosol)

IMP Biosynthesis
1. Phosphoribosylaminoimidazole carboxylase (AIRCr), EC 4.1.1.21
   5-amino-1-(5-phospho-D-ribosyl)imidazole + CO2 <-> 5-amino-1-(5-phospho-D-ribosyl)imidazole-4-carboxylate + H+  (cytosol)
   Genes: WP_027858694.1 and WP_027858695.1

Stickland Reaction
1. D-alanine transaminase (ALATA_D), EC 2.6.1.21
   2-Oxoglutarate + D-Alanine <-> D-Glutamate + Pyruvate  (cytosol)
   Genes: WP_027859573.1

Glycerolipid metabolism
1. Alcohol dehydrogenase  glycerol  NADP (ALCD19y), EC 1.1.1.72
   D-Glyceraldehyde + H+ + NADPH -> Glycerol + NADP+  (cytosol)
   Genes: WP_027857470.1 or WP_027857888.1
2. D-Glyceraldehyde dehydrogenase (GLYALDDr), EC 1.2.1.3
   D-Glyceraldehyde + H2O + NAD+ -> (R)-Glycerate + 2 H+ + NADH  (cytosol)
   Genes: WP_027856564.1 or WP_027857973.1

Redox Metabolism
1. Aldehyde dehydrogenase  formaldehyde  NAD (ALDD1), EC 1.2.1.46
   Formaldehyde + H2O + NAD+ -> Formate + 2 H+ + NADH  (cytosol)
   Genes: WP_027856564.1
2. Formyl coa hydrolase (FCOAH2), EC 3.1.2.10
   Formyl-CoA + H2O -> CoA + Formate + H+  (cytosol)

Sulfur metabolism
1. Aminoacetaldehyde oxidation (ALDD31)
   Aminoacetaldehyde + H2O + NAD+ -> Glycine + 2 H+ + NADH  (cytosol)
   Genes: WP_027857973.1
2. Sulfite reductase (menaquinol) periplasmic (SULR2pp)
   3 Menaquinol 8 [cytosol] + 2 H+ [periplasm] + Sulfite [periplasm] -> 3 Menaquinone 8 [cytosol] + 3 H2O [periplasm] + Hydrogen sulfide [periplasm]

Phenylalanine, tyrosine and tryptophan biosynthesis
1. Anthranilate synthase 2 (ANS2), EC 4.1.3.27
   Chorismate + Ammonium -> Anthranilate + H+ + H2O + Pyruvate  (cytosol)
   Genes: WP_027858206.1 and WP_027858207.1

Respiratory chain
1. BC10 new (BC10_new)
   2 H+ [cytosol] + 2 Ferricytochrome c-553 [cytosol] + Menaquinol 6 [cytosol] -> 4 H+ [extracellular space] + Menaquinone 6 [cytosol] + 2 Ferrocytochrome c-553 [cytosol]

Alternate Carbon and Nitrogen source, Amines and Polyamines Metabolism
1. Betaine-aldehyde dehydrogenase (BETALDHy), EC 1.2.1.8
   Betaine aldehyde + H2O + NADP+ -> Glycine betaine + 2 H+ + NADPH  (cytosol)
   Genes: WP_027855818.1 or WP_027856327.1
2. CHOLINE-SULFATASE-RXN (CHOLSH), EC 3.1.6.6
   H2O + Choline sulfate -> Choline + H+ + Sulfate  (cytosol)
   Genes: WP_036230410.1

Starch and sucrose metabolism
1. Beta-glucoside kinase (BGLK)
   ATP + H2O + Cellobiose -> ADP + D-Glucose 6-phosphate + D-Glucose + H+  (cytosol)

ROS Detoxification
1. CCP, EC 1.11.1.5
   2 H+ + Hydrogen peroxide + 2 Ferrocytochrome c-553 -> 2 H2O + 2 Ferricytochrome c-553  (cytosol)
   Genes: WP_027857201.1

Other Amino Acid Metabolism
1. Choline dehydrogenase (CHOLD), EC 1.1.1.1
   Choline + NAD+ -> Betaine aldehyde + H+ + NADH  (cytosol)
   Genes: WP_027855817.1 or WP_027857315.1
2. D amino acid oxidase (DALAOX), EC 1.4.3.3
   D-Alanine + H2O + O2 -> Hydrogen peroxide + Ammonium + Pyruvate  (cytosol)
   Genes: WP_027857143.1

Transport, ABC system
1. Choline sulfate ABC transporter (CHOLSabc)
   ATP [cytosol] + H2O [cytosol] + Choline sulfate [periplasm] -> ADP [cytosol] + H+ [cytosol] + Phosphate [cytosol] + Choline sulfate [cytosol]
   Genes: (WP_036231254.1 and WP_084332636.1) or (WP_027858556.1 and WP_027858557.1 and WP_027858558.1) or (WP_027858556.1 and WP_027858558.1 and WP_027858559.1)

Pyrimidine metabolism
1. DCTP deaminase (DCTPD2), EC 3.5.4.13
   CTP + H+ + H2O -> Ammonium + UTP  (cytosol)
   Genes: WP_027855846.1
2. ITP:cytidine 5'-phosphotransferase (ITCY), EC 2.7.1.48
   Cytidine + ITP -> CMP + H+ + IDP  (cytosol)

Phenylacetyl-CoA pathway
1. 1,2-Dihydroxy-1,2-dihydrophenylacetyl-CoA Hydratase/Isomerase/Ketothiolase complex (DHPACCOAHIT)
   CoA + 2 H2O + 1,2-Dihydroxy-1,2-dihydrophenylacetyl-CoA -> (3S)-3-Hydroxyadipyl-CoA + Acetyl-CoA + H+ + H2  (cytosol)
   Genes: (WP_027856506.1 and WP_027856914.1 and WP_027856924.1) or (WP_027856914.1 and WP_027856917.1 and WP_027856924.1)

Pyrimidine catabolism
1. Dihydropyrimidinase (5,6-dihydrouracil) (DHPM1), EC 3.5.2.2
   5,6-dihydrouracil + H2O -> H+ + N-Carbamoyl-beta-alanine  (cytosol)
2. B-ureidopropionase (UPPN), EC 3.5.1.6
   2 H+ + H2O + N-Carbamoyl-beta-alanine -> Beta-Alanine + CO2 + Ammonium  (cytosol)
   Genes: WP_027855916.1

Riboflavin metabolism
1. GTP cyclohydrolase II (GTPCII)
   GTP + 3 H2O -> Formate + 2 H+ + Diphosphate + 2 5 Diamino 6 hydroxy 4 5 phosphoribosylamino pyrimidine  (cytosol)
   Genes: WP_027856317.1 or WP_027858980.1 or WP_027858989.1
2. Diaminohydroxyphosphoribosylaminopyrimidine deaminase (DHPPDA)
   H+ + H2O + 2 5 Diamino 6 hydroxy 4 5 phosphoribosylamino pyrimidine -> 5-Amino-6-(5'-phosphoribosylamino)uracil + Ammonium  (cytosol)
   Genes: WP_036230648.1

Methane metabolism
1. Formate dehydrogenase (FDH), EC 1.2.1.2
   Formate + NAD+ -> CO2 + NADH  (cytosol)
   Genes: WP_027858638.1 and WP_036228159.1

Phosphate and sulfur
1. FMN dependent monooxygenase  taurine (FDMO4_1)
   O2 + Taurine + Flavin mononucleotide reduced -> FMN + H+ + H2O + Sulfite + Aminoacetaldehyde  (cytosol)
2. Sulfite reductase  NADPH2 (SULR_1), EC 1.8.1.2
   4 H+ + 3 NADPH + Sulfite -> 3 H2O + Hydrogen sulfide + 3 NADP+  (cytosol)
   Genes: WP_027859396.1

Iron uptake and metabolism
1. Flavodoxin reductase (NADPH) (FLDR2)
   2 Flavodoxin semi oxidized + NADPH -> 2 Flavodoxin reduced + H+ + NADP+  (cytosol)
   Genes: WP_027857738.1 and WP_036230016.1

Membrane bioenergetics
1. FMN reductase  NADPH dependent (FMNRy)
   FMN + H+ + NADPH -> NADP+ + Flavin mononucleotide reduced  (cytosol)
   Genes: WP_036231027.1

Photosynthesis
1. Ferredoxin---NADP+ reductase (FNOR), EC 1.18.1.2
   H+ + NADP+ + 2 Reduced ferredoxin <-> NADPH + 2 Oxidized ferredoxin  (cytosol)

One carbon pool by folate
1. Glycine cleavage complex (GCCb), EC 2.1.2.10
   5,6,7,8-Tetrahydrofolate + S Aminomethyldihydrolipoylprotein -> 5,10-Methylenetetrahydrofolate + Ammonium + Dihydrolipolprotein  (cytosol)
   Genes: WP_027859583.1

Galactose metabolism
1. Beta-glucuronidase (tryptophanyl) (GLCAASE3)
   H2O + Tryptophanyl-beta-D-glucuronide -> D-Glucuronate + H+ + L-Tryptophan  (cytosol)
2. Glucuronosyltransferase (tryptophanyl) (GLCURT)
   L-Tryptophan + UDP-D-glucuronate <-> UDP + Tryptophanyl-beta-D-glucuronide  (cytosol)

Glutathione metabolism
1. Glutathione peridoxase (GTHPi), EC 1.11.1.9
   2 Reduced glutathione + Hydrogen peroxide -> Oxidized glutathione + 2 H2O  (cytosol)
   Genes: WP_036228166.1

Putative Transporters
1. 3-hydroxycinnamic acid transport via proton symport, reversible (HCINNMt2r)
   3-hydroxycinnamic acid [extracellular space] + H+ [extracellular space] <-> 3-hydroxycinnamic acid [cytosol] + H+ [cytosol]
2. 3-phenylpropionate transport via proton symport, reversible (PPPNt2r)
   H+ [extracellular space] + Phenylpropanoate [extracellular space] <-> H+ [cytosol] + Phenylpropanoate [cytosol]
   Genes: WP_027859112.1

Butanoate metabolism
1. HCO3 equilibration reaction (HCO3E), EC 4.2.1.1
   CO2 + H2O <-> H+ + Bicarbonate  (cytosol)
   Genes: WP_027857774.1 or WP_027859000.1 (can also be spontaneous)

Terpenoid backbone biosynthesis
1. Hydroxymethylglutaryl-CoA lyase (HMGL), EC 4.1.3.4
   Hydroxymethylglutaryl CoA -> Acetoacetate + Acetyl-CoA  (cytosol)
   Genes: WP_027858238.1

Channel-type facilitator
1. Potassium transport out via proton antiport (Kt3r)
   Potassium [cytosol] + H+ [extracellular space] -> H+ [cytosol] + Potassium [extracellular space]
   Genes: WP_027859547.1

Inositol phosphate metabolism
1. Myo Inositol 1 phosphate synthase (MI1PS), EC 5.5.1.4
   D-Glucose 6-phosphate -> 1D-myo-Inositol 1-phosphate  (cytosol)

1 2 Propanediol Catabolism
1. Methylmalonate-semialdehyde dehydrogenase (propanol) (MMSAD2), EC 1.2.1.87
   CoA + NAD+ + Propanal <-> H+ + NADH + Propanoyl-CoA  (cytosol)
   Genes: WP_027858760.1

Inositol Metabolism
1. Methylmalonate-semialdehyde dehydrogenase (malonic semialdehyde) (MMSAD3), EC 1.2.1.27
   CoA + Malonate semialdehyde + NAD+ -> Acetyl-CoA + CO2 + NADH  (cytosol)
   Genes: WP_027858760.1

Oxidoreduction of electron transfer metabolites
1. NADH dehydrogenase (ubiquinone-8 & 3.5 protons) (NADH6), EC 1.6.5.3
   4.5 H+ [cytosol] + NADH [cytosol] + Ubiquinone-8 [cytosol] -> NAD+ [cytosol] + Ubiquinol-8 [cytosol] + 3.5 H+ [extracellular space]
   Genes: WP_027856486.1 and WP_027856487.1 and WP_027856488.1 and WP_027856489.1 and WP_027856490.1 and WP_027856491.1 and WP_027856492.1 and WP_027856493.1 and WP_027856494.1 and WP_036228533.1 and WP_051559868.1 and WP_051559869.1 and WP_084332464.1
2. Succinyl-coA reductase (NADPH) (SSCOARy), EC 1.2.1.76
   H+ + NADPH + Succinyl-CoA <-> CoA + NADP+ + Succinic semialdehyde  (cytosol)
   Genes: WP_027856325.1

Other
1. Ammomnium proton dissociation (NH3c)
   H+ + Ammonia <-> Ammonium  (cytosol)
   Genes: none (spontaneous)

Biomass and maintenance functions
1. Nucleoside-triphosphatase (ATP) (NTP1), EC 3.6.4.9
   ATP + H2O -> ADP + H+ + Phosphate  (cytosol)
   Genes: WP_027858267.1 or WP_027858962.1 or WP_036230077.1
2. ATP maintenance requirement (ATPM), EC 3.6.1.15, 3.6.1.3, 3.6.1.5
   ATP + H2O -> ADP + H+ + Phosphate  (cytosol)
   Genes: none (spontaneous)

Nitrite metabolism
1. NTRARz
   Nitrate + Reduced thioredoxin -> H2O + Nitrite + Oxidized thioredoxin  (cytosol)
   Genes: WP_027859422.1

Gluconeogenesis
1. Pyruvate dehydrogenase (lipoamide) (PDHa), EC 1.2.4.1
   H+ + Pyruvate + Lipoamide -> CO2 + S-Acetyldihydrolipoamide  (cytosol)
   Genes: WP_027859468.1
2. Pyruvate dehydrogenase (dihydrolipoamide) reversible (PDHbr), EC 2.3.1.12
   CoA + S-Acetyldihydrolipoamide <-> Acetyl-CoA + Dihydrolipoamide  (cytosol)
   Genes: WP_027859467.1

Phenylalanine metabolism
1. Phenylacetyl-CoA oxygenase/reductase (PHACOAOR)
   H2 + O2 + Phenylacetyl-CoA -> 1,2-Dihydroxy-1,2-dihydrophenylacetyl-CoA  (cytosol)
   Genes: WP_027856920.1 and WP_027856921.1 and WP_027856922.1 and WP_027857308.1 and WP_084332501.1

Respiration
1. Polyphosphate kinase (PPK2r)
   ATP + Diphosphate -> ADP + Inorganic triphosphate  (cytosol)
   Genes: WP_027858971.1 or WP_051560241.1
2. Polyphosphate kinase (PPKr)
   ATP + Phosphate -> ADP + Diphosphate  (cytosol)
   Genes: WP_027858971.1

Pentose and glucuronate interconversions
1. RBK Dr (RBK_Dr), EC 2.7.1.16, 2.7.1.47
   ATP + D-Ribulose -> ADP + H+ + D-Ribulose 5-phosphate  (cytosol)

Secondary transporters
1. D sorbitol transport in via proton symport (SBTt2)
   H+ [extracellular space] + D-Sorbitol [extracellular space] -> H+ [cytosol] + D-Sorbitol [cytosol]

Cofactor Metabolism
1. SHCHCS
   Isochorismate + Succinic semialdehyde -> 2-Succinyl-6-hydroxy-2,4-cyclohexadiene-1-carboxylate + Pyruvate  (cytosol)

Alanine, aspartate and glutamate metabolism
1. Serine-pyruvate aminotransferase (SPTc), EC 2.6.1.51
   Pyruvate + L-Serine <-> L-Alanine + Hydroxypyruvate  (cytosol)
   Genes: WP_027859596.1

SUCC transport
1. Succinate transport via ABC system (SUCCabc)
   ATP [cytosol] + H2O [cytosol] + Succinate [extracellular space] -> ADP [cytosol] + H+ [cytosol] + Phosphate [cytosol] + Succinate [cytosol]
   Genes: WP_084332419.1

Lipopolysaccharide biosynthesis
1. DTDP-4-dehydrorhamnose reductase (TDPDRRr), EC 1.1.1.133
   DTDP-L-rhamnose + NADP+ <-> DTDP-4-dehydro-6-deoxy-L-mannose + H+ + NADPH  (cytosol)
   Genes: WP_027857427.1

Cofactor and Prosthetic Group Metabolism
1. Hydrogen peroxide reductase (thioredoxin) (THIORDXi), EC 1.11.1.16
   Hydrogen peroxide + Reduced thioredoxin -> 2 H2O + Oxidized thioredoxin  (cytosol)
   Genes: WP_027857036.1 and WP_027857488.1

ATP-driven transport
1. L-threonine transport via ABC system (THRabc)
   ATP [cytosol] + H2O [cytosol] + L-Threonine [extracellular space] -> ADP [cytosol] + H+ [cytosol] + Phosphate [cytosol] + L-Threonine [cytosol]
   Genes: WP_027857878.1 and WP_027857879.1 and WP_027857880.1 and WP_027857881.1 and WP_027857882.1

Tryptophan metabolism
1. Tryptophan transaminase (TRPTA), EC 2.6.1.27
   2-Oxoglutarate + L-Tryptophan <-> L-Glutamate + Indolepyruvate  (cytosol)
   Genes: WP_027856890.1 or WP_027858619.1 or WP_027859032.1 or WP_036231281.1

Aminosugar metabolism
1. UDP-N-acetyl-D-glucosamine 2-epimerase (Hydrolysis) (UAG2EMA), EC 5.1.3.7
   H2O + UDP-N-acetyl-D-glucosamine -> N-Acetyl-D-mannosamine + H+ + UDP  (cytosol)
   Genes: WP_027859011.1